Guanine degradation in Mycolicibacterium cosmeticum

Class: Purine metabolism. Proteins placed by automatic annotation (unreviewed entries).

Other members. Genes: BN977_04111 (W9BLA1)
